Organism: Flexivirga caeni. Proteins placed by automatic annotation (unreviewed entries).

Member: glycine hydroxymethyltransferase (EC 2.1.2.1). Genes: glyA (EFY87_13470, A0A3M9M5Q3)
  (6R)-5,10-methylene-5,6,7,8-tetrahydrofolate + glycine + H2O = (6S)-5,6,7,8-tetrahydrofolate + L-serine [RHEA:15481]
Member: methylenetetrahydrofolate reductase (NADH) (EC 1.5.1.54); methylenetetrahydrofolate reductase [NAD(P)H] (EC 1.5.1.20). Genes: EFY87_05615 (A0A3M9MFU6)
  (6S)-5-methyl-5,6,7,8-tetrahydrofolate + NAD(+) = (6R)-5,10-methylene-5,6,7,8-tetrahydrofolate + NADH + H(+) [RHEA:19821]
Member: methylenetetrahydrofolate dehydrogenase (NADP(+)) (EC 1.5.1.5); methenyltetrahydrofolate cyclohydrolase (EC 3.5.4.9). Genes: folD (EFY87_10000, A0A3M9M9R7), folD (EFY87_09425, A0A3M9M9S1)
  (6R)-5,10-methylene-5,6,7,8-tetrahydrofolate + NADP(+) = (6R)-5,10-methenyltetrahydrofolate + NADPH [RHEA:22812]
  (6R)-5,10-methenyltetrahydrofolate + H2O = (6R)-10-formyltetrahydrofolate + H(+) [RHEA:23700]

Pathway: tetrahydrofolate interconversion (one-carbon metabolism) in Flexivirga caeni.
